pyruvate fermentation to butanol I in Candidatus Heritagella intestinalis
Subsystem of SRR22360834_bin.10 (ParkinsonLab/Chicken_microbiome), a genome-scale metabolic model of Candidatus Heritagella intestinalis. It holds 4 reactions and 2 genes.

1. Ethanol:NADP+ oxidoreductase, EC 1.1.1.2
   NADP + Ethanol <=> H+ + NADPH + Acetaldehyde  (cytosol)
   Genes: k141_69893_939_1

2. Glycerol:NADP+ oxidoreductase, EC 1.1.1.21, 1.1.1.139
   NADP + Glycerol <=> H+ + NADPH + D-Glyceraldehyde  (cytosol)
   Genes: k141_68007_2405_3241 or k141_69893_939_1

3. indole-3-ethanol:NADP+ oxidoreductase, EC 1.1.1.2
   NADP + Tryptophol <=> H+ + NADPH + Indoleacetaldehyde  (cytosol)
   Genes: k141_69893_939_1

4. 6-Hydroxyhexanoate:NADP+ oxidoreductase, EC 1.1.1.2
   NADP + 6-Hydroxyhexanoate <=> H+ + NADPH + 6-Oxohexanoate  (cytosol)
   Genes: k141_69893_939_1